Regulon: Potri.008G117500 targets
Species: Populus trichocarpa
Database: PlantRegMap
Method: promoter motif matches that lie in conserved elements or pass the FunTFBS conservation filter

Targets with a functional binding site (FunTFBS) (7):
Potri.010G128900 Potri.011G087500 Potri.013G012700 Potri.013G019600 Potri.013G053300 Potri.016G141100 Potri.019G093000

Targets with a motif in a conserved element (52):
Potri.001G104300, Potri.001G141100, Potri.001G289900, Potri.001G304500, Potri.001G415600, Potri.002G027700, Potri.002G115200, Potri.003G017700, Potri.003G047100, Potri.003G067400, Potri.003G067500, Potri.004G008600, Potri.004G009300, Potri.005G052300, Potri.005G055200, Potri.005G075800, Potri.005G154400, Potri.005G186900, Potri.006G008500, Potri.006G012100, Potri.006G013300, Potri.006G013600, Potri.006G073700, Potri.007G126700, Potri.008G059200,
Potri.008G107900, Potri.008G117500, Potri.008G142300, Potri.008G158800, Potri.009G097700, Potri.010G048100, Potri.010G125600, Potri.010G184300, Potri.010G187200, Potri.010G189200, Potri.012G007500, Potri.012G142900, Potri.013G055200, Potri.013G138700, Potri.013G139000, Potri.013G139100, Potri.013G141700, Potri.013G143100, Potri.013G147300, Potri.014G144500, Potri.016G061300, Potri.018G039500, Potri.018G053700, Potri.019G052700, Potri.019G090400,
Potri.T058200, Potri.T082600
